A KEGG organism pathway
Organism: Paraburkholderia sp. SOS3 (Prokaryotes > Bacteria > Betaproteobacteria > Paraburkholderia)
Genes are placed on KEGG's reference pathway by orthology. The organism may not use every step.
Only part of this genome's gene assignments is listed here.

## Reactions
  di-trans,poly-cis-Undecaprenyl diphosphate => di-trans,poly-cis-Undecaprenyl phosphate. di-trans,poly-cis-Undecaprenyl diphosphate + H2O <=> di-trans,poly-cis-Undecaprenyl phosphate + Orthophosphate (R05627, EC 3.6.1.27). Catalysed by undecaprenyl-diphosphatase: BTO02_04250, BTO02_14865.
  N-Acetyl-alpha-D-glucosaminyl-diphospho-ditrans,octacis-undecaprenol + UDP-N-acetyl-D-mannosamine => N-Acetyl-beta-D-mannosaminyl-(1->4)-N-acetyl-alpha-D-glucosaminyl-diphospho-ditrans,octacis-undecaprenol. UDP-N-acetyl-D-mannosamine + N-Acetyl-alpha-D-glucosaminyl-diphospho-ditrans,octacis-undecaprenol <=> N-Acetyl-beta-D-mannosaminyl-(1->4)-N-acetyl-alpha-D-glucosaminyl-diphospho-ditrans,octacis-undecaprenol + UDP (R06129, EC 2.4.1.187). Catalysed by N-acetylglucosaminyldiphosphoundecaprenol N-acetyl-beta-D-mannosaminyltransferase: BTO02_30100.

The pathway described above: Teichoic acid biosynthesis - Paraburkholderia sp. SOS3
KEGG pathway para00552
Class: Metabolism > Glycan biosynthesis and metabolism

Teichoic acids (TAs) are a class of cell surface glycopolymers found in the cell wall of Gram-positive bacteria. They are anionic polymers consisting of glycerol phosphate (GroP) or ribitol phosphate (RboP) repeat units linked by phosphodiester bonds. There are two types of teichoic acids: wall teichoic acid (WTA), which is attached to peptidoglycan by a disaccharide linkage unit, and lipoteichoic acid (LTA), which is attached to the plasma membrane by the Glc-DAG anchor. The repat units of both WTA and LTA may further be modified by glycosyl residues and/or D-alanine esters, generating structural variations.
